# Pentose phosphate pathway - Paenibacillus chitinolyticus
KEGG pathway pchi00030
Organism: Paenibacillus chitinolyticus (Prokaryotes > Bacteria > Bacilli > Paenibacillus)
Projected from a reference pathway through KEGG orthologs, so not all of it need apply to this organism.
Class: Metabolism > Carbohydrate metabolism

[Pentose phosphate pathway (Pentose phosphate cycle) (module M00004, complete in this genome)]
1. beta-D-Glucose 6-phosphate => D-Glucono-1,5-lactone 6-phosphate. beta-D-Glucose 6-phosphate + NADP+ <=> D-Glucono-1,5-lactone 6-phosphate + NADPH + H+ (R02736, EC 1.1.1.363, 1.1.1.49). Catalysed by glucose-6-phosphate 1-dehydrogenase: PC41400_25985. Alternatively: beta-D-Glucose 6-phosphate + NAD+ <=> D-Glucono-1,5-lactone 6-phosphate + NADH + H+ (R10907, EC 1.1.1.363). Catalysed by glucose-6-phosphate 1-dehydrogenase: PC41400_25985.
2. D-Glucono-1,5-lactone 6-phosphate => 6-Phospho-D-gluconate. D-Glucono-1,5-lactone 6-phosphate + H2O <=> 6-Phospho-D-gluconate (R02035, EC 3.1.1.31). Catalysed by 6-phosphogluconolactonase: PC41400_20380.
3. 6-Phospho-D-gluconate => D-Ribulose 5-phosphate. 6-Phospho-D-gluconate + NADP+ <=> D-Ribulose 5-phosphate + CO2 + NADPH + H+ (R01528, EC 1.1.1.44). Catalysed by 6-phosphogluconate dehydrogenase: gnd (PC41400_20555), PC41400_22385. Alternatively: 6-Phospho-D-gluconate + NAD+ <=> D-Ribulose 5-phosphate + CO2 + NADH + H+ (R10221, EC 1.1.1.343). Catalysed by 6-phosphogluconate dehydrogenase: gnd, PC41400_22385.
4. D-Ribulose 5-phosphate <=> D-Xylulose 5-phosphate (R01529, EC 5.1.3.1). Catalysed by ribulose-phosphate 3-epimerase: PC41400_22075.
5. From the product of step 3: D-Ribulose 5-phosphate <=> D-Ribose 5-phosphate. D-Ribose 5-phosphate <=> D-Ribulose 5-phosphate (R01056, EC 5.3.1.6). Catalysed by ribose 5-phosphate isomerase B: rpiB (PC41400_02370).
6. D-Ribose 5-phosphate + D-Xylulose 5-phosphate <=> Sedoheptulose 7-phosphate + D-Glyceraldehyde 3-phosphate. Sedoheptulose 7-phosphate + D-Glyceraldehyde 3-phosphate <=> D-Ribose 5-phosphate + D-Xylulose 5-phosphate (R01641, EC 2.2.1.1). Catalysed by transketolase: tkt (PC41400_05630).
7. Sedoheptulose 7-phosphate + D-Glyceraldehyde 3-phosphate <=> D-Erythrose 4-phosphate + D-Fructose 6-phosphate (R08575, EC 2.2.1.2). Catalysed by transaldolase: fsa (PC41400_10045).
8. D-Erythrose 4-phosphate + D-Xylulose 5-phosphate <=> D-Fructose 6-phosphate + D-Glyceraldehyde 3-phosphate. D-Fructose 6-phosphate + D-Glyceraldehyde 3-phosphate <=> D-Erythrose 4-phosphate + D-Xylulose 5-phosphate (R01067, EC 2.2.1.1). Catalysed by transketolase: tkt.
9. D-Fructose 6-phosphate <=> alpha-D-Glucose 6-phosphate. alpha-D-Glucose 6-phosphate <=> D-Fructose 6-phosphate (R13199, EC 5.3.1.9). Catalysed by glucose-6-phosphate isomerase: PC41400_05645.
10. alpha-D-Glucose 6-phosphate <=> beta-D-Glucose 6-phosphate (R02739, EC 5.3.1.9). Catalysed by glucose-6-phosphate isomerase: PC41400_05645.

[Formaldehyde assimilation, ribulose monophosphate pathway (module M00345, complete in this genome)]
1. D-Ribulose 5-phosphate + Formaldehyde <=> D-arabino-Hex-3-ulose 6-phosphate (R05338, EC 4.1.2.43). Catalysed by 3-hexulose-6-phosphate synthase: hxlA (PC41400_00765).
2. D-arabino-Hex-3-ulose 6-phosphate <=> D-Fructose 6-phosphate (R05339, EC 5.3.1.27). Catalysed by 6-phospho-3-hexuloisomerase: hxlB (PC41400_00760).
3. D-Fructose 6-phosphate => D-Fructose 1,6-bisphosphate. ATP + D-Fructose 6-phosphate <=> ADP + D-Fructose 1,6-bisphosphate (R00756, EC 2.7.1.11). Catalysed by 6-phosphofructokinase 1: pfkA (PC41400_09970).
4. D-Fructose 1,6-bisphosphate <=> D-Glyceraldehyde 3-phosphate. D-Fructose 1,6-bisphosphate <=> Glycerone phosphate + D-Glyceraldehyde 3-phosphate (R01068, EC 4.1.2.13). Catalysed by fructose-bisphosphate aldolase, class II: fba (PC41400_29410); fructose-bisphosphate aldolase, class I: PC41400_02295.

[Further reactions]
- 2-Dehydro-3-deoxy-6-phospho-D-gluconate <=> D-Glyceraldehyde 3-phosphate + Pyruvate (R05605, EC 4.1.2.14). Catalysed by 2-dehydro-3-deoxyphosphogluconate aldolase / (4S)-4-hydroxy-2-oxoglutarate aldolase: PC41400_05425, PC41400_09640; 2-dehydro-3-deoxy-phosphogluconate aldolase: PC41400_10850.
- D-Ribose 5-phosphate <=> 5-Phospho-alpha-D-ribose 1-diphosphate. ATP + D-Ribose 5-phosphate <=> AMP + 5-Phospho-alpha-D-ribose 1-diphosphate (R01049, EC 2.7.6.1). Catalysed by ribose-phosphate pyrophosphokinase: PC41400_03475.
- 2-Dehydro-3-deoxy-D-gluconate => 2-Dehydro-3-deoxy-6-phospho-D-gluconate. ATP + 2-Dehydro-3-deoxy-D-gluconate <=> ADP + 2-Dehydro-3-deoxy-6-phospho-D-gluconate (R01541, EC 2.7.1.45). Catalysed by 2-dehydro-3-deoxygluconokinase: PC41400_05420.
- D-Fructose 1,6-bisphosphate => D-Fructose 6-phosphate. D-Fructose 1,6-bisphosphate + H2O <=> D-Fructose 6-phosphate + Orthophosphate (R00762, EC 3.1.3.11). Catalysed by fructose-1,6-bisphosphatase II: glpX (PC41400_24945); fructose-1,6-bisphosphatase III: PC41400_17360.
- alpha-D-Glucose 6-phosphate <=> beta-D-Fructose 6-phosphate (R02740, EC 5.3.1.9). Catalysed by glucose-6-phosphate isomerase: PC41400_05645.
- D-Gluconic acid => 6-Phospho-D-gluconate. ATP + D-Gluconic acid <=> ADP + 6-Phospho-D-gluconate (R01737, EC 2.7.1.12). Catalysed by gluconokinase: PC41400_01905, gntK (PC41400_20540).
- D-Gluconic acid => 2-Keto-D-gluconic acid. D-Gluconic acid + FAD <=> 2-Keto-D-gluconic acid + FADH2 (R01741, EC 1.1.99.3). Catalysed by gluconate 2-dehydrogenase alpha chain: PC41400_13115; gluconate 2-dehydrogenase gamma chain: PC41400_13120.
- D-Ribose <=> D-Ribose 5-phosphate. ATP + D-Ribose <=> ADP + D-Ribose 5-phosphate (R01051, EC 2.7.1.15). Catalysed by ribokinase: rbsK (PC41400_03640), PC41400_05380, rbsK (PC41400_19095).
- alpha-D-Ribose 1-phosphate <=> D-Ribose 5-phosphate (R01057, EC 5.4.2.2, 5.4.2.7). Catalysed by phosphoglucomutase: PC41400_02565; phosphopentomutase: deoB (PC41400_28615).
- beta-D-Glucose <=> D-Glucono-1,5-lactone. beta-D-Glucose + NAD+ <=> D-Glucono-1,5-lactone + NADH + H+ (R01520, EC 1.1.1.47). Catalysed by glucose 1-dehydrogenase: PC41400_15175, PC41400_25745.
- beta-D-Glucose <=> D-Glucono-1,5-lactone. beta-D-Glucose + NADP+ <=> D-Glucono-1,5-lactone + NADPH + H+ (R01521, EC 1.1.1.47). Catalysed by glucose 1-dehydrogenase: PC41400_15175, PC41400_25745.
- 2-Deoxy-D-ribose 1-phosphate <=> 2-Deoxy-D-ribose 5-phosphate (R02749, EC 5.4.2.7). Catalysed by phosphopentomutase: deoB.
- 2-Deoxy-D-ribose 5-phosphate <=> D-Glyceraldehyde 3-phosphate. 2-Deoxy-D-ribose 5-phosphate <=> D-Glyceraldehyde 3-phosphate + Acetaldehyde (R01066, EC 4.1.2.4). Catalysed by deoxyribose-phosphate aldolase: deoC (PC41400_23325), deoC (PC41400_28630).
- Deoxyribose <=> 2-Deoxy-D-ribose 5-phosphate. 2-Deoxy-D-ribose 5-phosphate + ADP <=> Deoxyribose + ATP (R02750, EC 2.7.1.15). Catalysed by ribokinase: rbsK, PC41400_05380.
- D-Glucosaminate-6-phosphate => 2-Dehydro-3-deoxy-6-phospho-D-gluconate. D-Glucosaminate-6-phosphate <=> 2-Dehydro-3-deoxy-6-phospho-D-gluconate + Ammonia (R10408, EC 4.3.1.29). Catalysed by D-glucosaminate-6-phosphate ammonia-lyase: PC41400_10845.

[Modules complete in this genome]
- Formaldehyde assimilation, ribulose monophosphate pathway (M00345)
- Pentose phosphate pathway (Pentose phosphate cycle) (M00004)
- PRPP biosynthesis, ribose-5P => PRPP (M00005)
- Pentose phosphate pathway, oxidative phase, glucose-6P => ribulose-5P (M00006)
- Pentose phosphate pathway, non-oxidative phase, fructose-6P => ribose-5P (M00007)
